Osmoregulated periplasmic glucan (OPG) biosynthesis in Gibbsiella quercinecans

Class: Glycan metabolism. Proteins placed by automatic annotation (unreviewed entries).

Other members. Genes: mdoH (AWC35_01215, A0A250AW43), opgC (AWC35_01225, A0A250AWK3), mdoD (AWC35_11790, A0A250B142), mdoG (AWC35_01220, A0A250B865)
